Organism: Aramus guarauna. Proteins placed by automatic annotation (unreviewed entries).

Sub-pathway: CDP-diacylglycerol from sn-glycerol 3-phosphate
Step 3 of 3: phosphatidate cytidylyltransferase (EC 2.7.7.41). Genes: Cds2 (ARAGUA_R03414, A0A7L1SZB6)
  a 1,2-diacyl-sn-glycero-3-phosphate + CTP + H(+) = a CDP-1,2-diacyl-sn-glycerol + diphosphate [RHEA:16229]
  1,2-di-(5Z,8Z,11Z,14Z)-eicosatetraenoyl-sn-glycero-3-phosphate + CTP + H(+) = 1,2-di-(5Z,8Z,11Z,14Z-eicosatetraenoyl)-sn-glycero-3-cytidine-5'-diphosphate + diphosphate [RHEA:45656]
  1-octadecanoyl-2-(4Z,7Z,10Z,13Z,16Z,19Z-docosahexaenoyl)-sn-glycero-3-phosphate + CTP + H(+) = 1-octadecanoyl-2-(4Z,7Z,10Z,13Z,16Z,19Z-docosahexaenoyl)-sn-glycero-3-cytidine-5'-diphosphate + diphosphate [RHEA:45668]
  1,2-di-(9Z-octadecenoyl)-sn-glycero-3-phosphate + CTP + H(+) = 1,2-di-(9Z-octadecenoyl)-sn-glycero-3-cytidine-5'-diphosphate + diphosphate [RHEA:45676]
  1-hexadecanoyl-2-(5Z,8Z,11Z,14Z-eicosatetraenoyl)-sn-glycero-3-phosphate + CTP + H(+) = 1-hexadecanoyl-2-(5Z,8Z,11Z,14Z-eicosatetraenoyl)-sn-glycero-3-cytidine-5'-diphosphate + diphosphate [RHEA:45652]
  1-octadecanoyl-2-(5Z,8Z,11Z,14Z-eicosatetraenoyl)-sn-glycero-3-phosphate + CTP + H(+) = 1-octadecanoyl-2-(5Z,8Z,11Z,14Z-eicosatetraenoyl)-sn-glycero-3-cytidine-5'-diphosphate + diphosphate [RHEA:45648]
  1-octadecanoyl-2-(9Z,12Z-octadecadienoyl)-sn-glycero-3-phosphate + CTP + H(+) = 1-octadecanoyl-2-(9Z,12Z-octadecadienoyl)-sn-glycero-3-cytidine-5'-diphosphate + diphosphate [RHEA:45660]
  1,2-di-(9Z,12Z-octadecadienoyl)-sn-glycero-3-phosphate + CTP + H(+) = 1,2-di-(9Z,12Z-octadecadienoyl)-sn-glycero-3-cytidine-5'-diphosphate + diphosphate [RHEA:45672]
  1-octadecanoyl-2-(9Z-octadecenoyl)-sn-glycero-3-phosphate + CTP + H(+) = 1-octadecanoyl-2-(9Z-octadecenoyl)-sn-glycero-3-cytidine-5'-diphosphate + diphosphate [RHEA:45664]
Step 3 of 3: phosphatidate cytidylyltransferase (EC 2.7.7.41). Genes: Cds1 (ARAGUA_R08770, A0A7L1T1I4)
  a 1,2-diacyl-sn-glycero-3-phosphate + CTP + H(+) = a CDP-1,2-diacyl-sn-glycerol + diphosphate [RHEA:16229]
  1,2-di-(9Z,12Z-octadecadienoyl)-sn-glycero-3-phosphate + CTP + H(+) = 1,2-di-(9Z,12Z-octadecadienoyl)-sn-glycero-3-cytidine-5'-diphosphate + diphosphate [RHEA:45672]
  1-octadecanoyl-2-(5Z,8Z,11Z,14Z-eicosatetraenoyl)-sn-glycero-3-phosphate + CTP + H(+) = 1-octadecanoyl-2-(5Z,8Z,11Z,14Z-eicosatetraenoyl)-sn-glycero-3-cytidine-5'-diphosphate + diphosphate [RHEA:45648]
  1-octadecanoyl-2-(9Z,12Z-octadecadienoyl)-sn-glycero-3-phosphate + CTP + H(+) = 1-octadecanoyl-2-(9Z,12Z-octadecadienoyl)-sn-glycero-3-cytidine-5'-diphosphate + diphosphate [RHEA:45660]
  1-octadecanoyl-2-(9Z-octadecenoyl)-sn-glycero-3-phosphate + CTP + H(+) = 1-octadecanoyl-2-(9Z-octadecenoyl)-sn-glycero-3-cytidine-5'-diphosphate + diphosphate [RHEA:45664]
  1,2-di-(5Z,8Z,11Z,14Z)-eicosatetraenoyl-sn-glycero-3-phosphate + CTP + H(+) = 1,2-di-(5Z,8Z,11Z,14Z-eicosatetraenoyl)-sn-glycero-3-cytidine-5'-diphosphate + diphosphate [RHEA:45656]
  1-hexadecanoyl-2-(5Z,8Z,11Z,14Z-eicosatetraenoyl)-sn-glycero-3-phosphate + CTP + H(+) = 1-hexadecanoyl-2-(5Z,8Z,11Z,14Z-eicosatetraenoyl)-sn-glycero-3-cytidine-5'-diphosphate + diphosphate [RHEA:45652]
  1-octadecanoyl-2-(4Z,7Z,10Z,13Z,16Z,19Z-docosahexaenoyl)-sn-glycero-3-phosphate + CTP + H(+) = 1-octadecanoyl-2-(4Z,7Z,10Z,13Z,16Z,19Z-docosahexaenoyl)-sn-glycero-3-cytidine-5'-diphosphate + diphosphate [RHEA:45668]
  1,2-di-(9Z-octadecenoyl)-sn-glycero-3-phosphate + CTP + H(+) = 1,2-di-(9Z-octadecenoyl)-sn-glycero-3-cytidine-5'-diphosphate + diphosphate [RHEA:45676]

Not placed at a step:
Other members. Genes: Tamm41 (ARAGUA_R13584, A0A7L1SP59)

Pathway: CDP-diacylglycerol biosynthesis (phospholipid metabolism) in Aramus guarauna.
